One subsystem of AGORA2 Acinetobacter baumannii AB31, a genome-scale metabolic model of Acinetobacter baumannii AB31, version 2.01: 30 reactions and 11 genes.

1. 3-deoxy-D-manno-octulosonic-acid 8-phosphate synthease, reversible, EC 2.5.1.55
   D-Arabinose 5-phosphate + Water + Phosphoenolpyruvate <-> 3-Deoxy-D-manno-octulosonate 8-phosphate + hydrogenphosphate  (cytosol)
   Genes: Acinetobacter_baumannii_AB31__.RAST.CDS.756

2. 3-deoxy-manno-octulosonate-8-phosphatase, EC 3.1.3.45
   Water + 3-Deoxy-D-manno-octulosonate 8-phosphate -> 3-Deoxy-D-manno-2-octulosonate + hydrogenphosphate  (cytosol)
   Genes: Acinetobacter_baumannii_AB31__.RAST.CDS.1577

3. 3-deoxy-manno-octulosonate cytidylyltransferase, EC 2.7.7.38
   CTP + 3-Deoxy-D-manno-2-octulosonate -> CMP-3-deoxy-D-manno-octulosonate + Diphosphate  (cytosol)
   Genes: Acinetobacter_baumannii_AB31__.RAST.CDS.1960

4. 3-deoxy-D-manno-octulosonic acid transferase, EC 2.4.99.13
   CMP-3-deoxy-D-manno-octulosonate + KDO-lipid IV(A) <-> CMP + proton + KDO(2)-lipid IV(A)  (cytosol)

5. Endotoxin Synthesis (lauroyl transferase), EC 2.3.1.-
   Dodecanoyl-ACP (n-C12:0ACP) + KDO(2)-lipid IV(A) -> acyl carrier protein + KDO(2)-lipid IV(A) with laurate  (cytosol)
   Genes: Acinetobacter_baumannii_AB31__.RAST.CDS.2858 or Acinetobacter_baumannii_AB31__.RAST.CDS.1595 or Acinetobacter_baumannii_AB31__.RAST.CDS.90

6. Endotoxin Synthesis (myristoyl transferase), EC 2.3.1.-
   KDO(2)-lipid IV(A) with laurate + Myristoyl-ACP (n-C14:0ACP) -> acyl carrier protein + KDO(2)-lipid (A)  (cytosol)

7. heptosyltransferase I (LPS core synthesis), EC 2.4.1.-
   ADP-L-glycero-D-manno-heptose + KDO(2)-lipid (A) -> ADP + proton + heptosyl-kdo2-lipidA  (cytosol)

8. heptosyltransferase II (LPS core synthesis), EC 2.4.1.-
   ADP-L-glycero-D-manno-heptose + heptosyl-kdo2-lipidA -> ADP + proton + heptosyl-heptosyl-kdo2-lipidA  (cytosol)

9. LPS heptose kinase I (LPS core synthesis), EC 2.7.1.166
   ATP + heptosyl-heptosyl-kdo2-lipidA -> ADP + proton + phospho-heptosyl-heptosyl-kdo2-lipidA  (cytosol)

10. heptosyltransferase III (LPS core synthesis), EC 2.4.1.-
   ADP-L-glycero-D-manno-heptose + phospho-heptosyl-heptosyl-kdo2-lipidA -> ADP + proton + heptosyl-phospho-heptosyl-heptosyl-kdo2-lipidA  (cytosol)

11. LPS heptose kinase II (LPS core synthesis), EC 2.7.1.167
   ATP + heptosyl-phospho-heptosyl-heptosyl-kdo2-lipidA -> ADP + proton + phospho-heptosyl-phospho-heptosyl-heptosyl-kdo2-lipidA  (cytosol)

12. 3-deoxy-D-manno-octulosonic acid transferase III (LPS core biosynthesis), EC 2.4.99.12
   CMP-3-deoxy-D-manno-octulosonate + phospho-heptosyl-phospho-heptosyl-heptosyl-kdo2-lipidA -> CMP + proton + kdo-phospho-heptosyl-phospho-heptosyl-heptosyl-kdo2-lipidA  (cytosol)

13. rhamnosyltransferase I (LPS core biosynthesis), EC 2.4.1.-
   dTDP-L-rhamnose + kdo-phospho-heptosyl-phospho-heptosyl-heptosyl-kdo2-lipidA -> dTDP + proton + inner core oligosaccharide lipid A (E coli)  (cytosol)

14. glucosyltransferase I (LPS core synthesis), EC 2.4.1.-
   inner core oligosaccharide lipid A (E coli) + UDPglucose -> glucosyl-inner core oligosaccharide lipid A + proton + UDP  (cytosol)

15. galactosyltransferase I (LPS core synthesis), EC 2.4.1.-
   glucosyl-inner core oligosaccharide lipid A + UDPglucose -> galactosyl-glucosyl-inner core oligosaccharide lipid A + proton + UDP  (cytosol)

16. glucosyltransferase II (LPS core synthesis), EC 2.4.1.-
   galactosyl-glucosyl-inner core oligosaccharide lipid A + UDPglucose -> glucosyl-galactosyl-glucosyl-inner core oligosaccharide lipid A + proton + UDP  (cytosol)

17. glucosyltransferase III (LPS core synthesis), EC 2.4.1.-
   glucosyl-galactosyl-glucosyl-inner core oligosaccharide lipid A + UDPglucose -> glucosyl-glucosyl-galactosyl-glucosyl-inner core oligosaccharide lipid A + proton + UDP  (cytosol)

18. heptosyltransferase IV (LPS core synthesis), EC 2.4.1.56
   ADP-L-glycero-D-manno-heptose + glucosyl-glucosyl-galactosyl-glucosyl-inner core oligosaccharide lipid A -> ADP + core oligosaccharide lipid A + proton  (cytosol)

19. 3-deoxy-D-manno-octulosonic acid transferase, EC 2.4.99.12
   CMP-3-deoxy-D-manno-octulosonate + 2,3,23-Tetrakis(beta-hydroxymyristoyl)-D-glucosaminyl-1,6-beta-D-glucosamine 1,4-bisphosphate -> CMP + proton + KDO-lipid IV(A)  (cytosol)

20. sedoheptulose 7-phosphate isomerase (reversible), EC 5.3.1.-
   Sedoheptulose 7-phosphate <-> D-Glycero-D-manno-heptose 7-phosphate  (cytosol)

21. D-glycero-D-manno-heptose 7-phosphate kinase, EC 2.7.1.167, 2.7.7.70
   ATP + D-Glycero-D-manno-heptose 7-phosphate -> ADP + D-Glycero-D-manno-heptose 1,7-bisphosphate + proton  (cytosol)

22. D-glycero-D-manno-heptose 1,7-bisphosphate phosphatase, EC 3.1.3.82, 3.1.3.83
   D-Glycero-D-manno-heptose 1,7-bisphosphate + Water -> D-Glycero-D-manno-heptose 1-phosphate + hydrogenphosphate  (cytosol)

23. D-glycero-D-manno-hepose 1-phosphate adenyltransferase, EC 2.7.1.167, 2.7.7.70
   ATP + D-Glycero-D-manno-heptose 1-phosphate + proton -> ADP-D-glycero-D-manno-heptose + Diphosphate  (cytosol)

24. ADP-D-glycero-D-manno-heptose epimerase, EC 5.1.3.20
   ADP-D-glycero-D-manno-heptose -> ADP-L-glycero-D-manno-heptose  (cytosol)

25. dTDP-4-dehydrorhamnose reductase, reversible, EC 1.1.1.133
   dTDP-4-dehydro-6-deoxy-L-mannose(2-) + proton + Nicotinamide adenine dinucleotide phosphate - reduced <-> dTDP-L-rhamnose + Nicotinamide adenine dinucleotide phosphate  (cytosol)

26. UDP-3-O-acetylglucosamine deacetylase, EC 3.5.1.108
   Water + UDP-3-O-(3-hydroxytetradecanoyl)-N-acetylglucosamine -> Acetate + UDP-3-O-(3-hydroxytetradecanoyl)-D-glucosamine  (cytosol)
   Genes: Acinetobacter_baumannii_AB31__.RAST.CDS.3415

27. UDP-3-O-(3-hydroxymyristoyl)glucosamine acyltransferase, EC 2.3.1.191
   (R)-3-Hydroxytetradecanoyl-[acyl-carrier protein] + UDP-3-O-(3-hydroxytetradecanoyl)-D-glucosamine -> acyl carrier protein + proton + UDP-2,3-bis(3-hydroxytetradecanoyl)glucosamine  (cytosol)
   Genes: Acinetobacter_baumannii_AB31__.RAST.CDS.677

28. Lipid A disaccaride synthase, EC 2.4.1.182
   2,3-Bis(3-hydroxytetradecanoyl)-beta-D-glucosaminyl 1-phosphate + UDP-2,3-bis(3-hydroxytetradecanoyl)glucosamine -> proton + Lipid A Disaccharide + UDP  (cytosol)
   Genes: Acinetobacter_baumannii_AB31__.RAST.CDS.2053

29. Tetraacyldisaccharide 4kinase, EC 2.7.1.130
   ATP + Lipid A Disaccharide -> ADP + proton + 2,3,23-Tetrakis(beta-hydroxymyristoyl)-D-glucosaminyl-1,6-beta-D-glucosamine 1,4-bisphosphate  (cytosol)
   Genes: Acinetobacter_baumannii_AB31__.RAST.CDS.1959

30. UDP-sugar hydrolase, EC 3.6.1.45
   Water + UDP-2,3-bis(3-hydroxytetradecanoyl)glucosamine -> 2 proton + 2,3-Bis(3-hydroxytetradecanoyl)-beta-D-glucosaminyl 1-phosphate + UMP  (cytosol)
   Genes: Acinetobacter_baumannii_AB31__.RAST.CDS.552

Genes: Acinetobacter_baumannii_AB31__.RAST.CDS.2858, Acinetobacter_baumannii_AB31__.RAST.CDS.1595, Acinetobacter_baumannii_AB31__.RAST.CDS.90, Acinetobacter_baumannii_AB31__.RAST.CDS.1960, Acinetobacter_baumannii_AB31__.RAST.CDS.1577, Acinetobacter_baumannii_AB31__.RAST.CDS.756, Acinetobacter_baumannii_AB31__.RAST.CDS.2053, Acinetobacter_baumannii_AB31__.RAST.CDS.1959, Acinetobacter_baumannii_AB31__.RAST.CDS.677, Acinetobacter_baumannii_AB31__.RAST.CDS.3415, Acinetobacter_baumannii_AB31__.RAST.CDS.552

Subsystem: Lipopolysaccharide biosynthesis